Glutathione metabolism in Chitinophaga fulva

Class: Sulfur metabolism. Proteins placed by automatic annotation (unreviewed entries).

Member: gamma-glutamyltransferase (EC 2.3.2.2); glutathione gamma-glutamate hydrolase (EC 3.4.19.13). Genes: ggt (HHL17_12240, A0A848GH47)
  an N-terminal (5-L-glutamyl)-[peptide] + an alpha-amino acid = 5-L-glutamyl amino acid + an N-terminal L-alpha-aminoacyl-[peptide] [RHEA:23904]
  an S-substituted glutathione + H2O = an S-substituted L-cysteinylglycine + L-glutamate [RHEA:59468]
  glutathione + H2O = L-cysteinylglycine + L-glutamate [RHEA:28807]
